Organism: Solanum tuberosum
Source: MapMan bin assignment (PLAZA 5.0)

Genes assigned to this bin (2):
- LOC107059655 (cyclin-J18-like)
- PGSC0003DMG400041336

MapMan bin: Cell cycle organisation > cell cycle control > cyclin-dependent regulation > cyclin activities > cyclin (CYCJ)
Identifier: 13.1.1.1.6
Parent bin: Cell cycle organisation > cell cycle control > cyclin-dependent regulation > cyclin activities
